Gut microbiome atlas model msp_0693: One carbon pool by folate
Organism: unclassified Lachnoclostridium (metagenomic species pangenome msp_0693)
13 reactions.
The model file names no subsystems; reactions are grouped by the subsystem or pathway that their identifiers have in BiGG, VMH, KEGG or MetaCyc, so a group may be only a fragment of its pathway.

- NADH + H+ + Dihydrofolate → NAD + Tetrahydrofolate in the cytosol. 5,6,7,8-Tetrahydrofolate:NAD+ oxidoreductase (EC 1.5.1.3), no gene assigned.
- ATP + Formate + Tetrahydrofolate → ADP + Phosphate + 10-Formyltetrahydrofolate in the cytosol. Formate:tetrahydrofolate ligase (ADP-forming) (EC 3.5.4.9, 6.3.4.3), no gene assigned.
- H2O + 5-10-Methenyltetrahydrofolate ⇌ H+ + 10-Formyltetrahydrofolate in the cytosol. 5,10-Methenyltetrahydrofolate 5-hydrolase(decyclizing) (EC 3.5.4.9, 6.3.4.3), no gene assigned.
- 10-Formyltetrahydrofolate + L-Methionyl-tRNA → H+ + Tetrahydrofolate + N-Formylmethionyl-tRNA in the cytosol. 10-Formyltetrahydrofolate:L-methionyl-tRNA N-formyltransferase (EC 2.1.2.9), no gene assigned.
- 2 NADP + Tetrahydrofolate → 2 NADPH + 2 H+ + Folate in the cytosol. dihydrofolate reductase (EC 1.5.1.3), no gene assigned.
- 2 NAD + Tetrahydrofolate ⇌ 2 NADH + 2 H+ + Folate in the cytosol. 5,6,7,8-Tetrahydrofolate:NAD+ oxidoreductase (EC 1.5.1.3), no gene assigned.
- NADPH + H+ + Dihydrofolate → NADP + Tetrahydrofolate in the cytosol. 5,6,7,8-Tetrahydrofolate:NADP+ oxidoreductase (EC 1.5.1.3), no gene assigned.
- NADP + 5-10-Methylenetetrahydrofolate ⇌ NADPH + 5-10-Methenyltetrahydrofolate in the cytosol. 5,10-methylenetetrahydrofolate:NADP+ oxidoreductase (EC 1.5.1.5), no gene assigned.
- H2O + 5-10-Methenyltetrahydrofolate + GAR → 2 H+ + Tetrahydrofolate + N-Formyl-GAR in the cytosol. rxn03005 (EC 2.1.2.2), no gene assigned.
- NAD + Dihydrofolate → NADH + H+ + Folate in the cytosol. Dihydrofolate:NAD+ oxidoreductase (EC 1.5.1.3), no gene assigned.
- NADP + Dihydrofolate → NADPH + H+ + Folate in the cytosol. Dihydrofolate:NADP+ oxidoreductase (EC 1.5.1.3), no gene assigned.
- ATP + 5-Formyltetrahydrofolate → ADP + Phosphate + 5-10-Methenyltetrahydrofolate in the cytosol. 5-Formyltetrahydrofolate cyclo-ligase (ADP-forming) (EC 6.3.3.2), no gene assigned.
- NADH + H+ + 5-10-Methylenetetrahydrofolate → NAD + 5-Methyltetrahydrofolate in the cytosol. 5-methyltetrahydrofolate:NAD+ oxidoreductase (EC 1.5.1.20), no gene assigned.